One subsystem of AGORA2 Clostridium tertium Gcol A43 Gcol A43 1, a genome-scale metabolic model of Clostridium tertium Gcol A43 Gcol A43 1, version 2.01: 14 reactions and 19 genes.

- 5-Deoxyadenosine + H2O -> 5-deoxyribose + Adenine in the cytosol. 5-deoxyadenosine nuclosidase, no gene assigned.
- N(2)-acetyl-L-ornithine + 2-Oxoglutarate <-> 2-acetamido-5-oxopentanoate + L-glutamate in the cytosol. acetylornithine transaminase (EC 2.6.1.11), encoded by DR029_RS12255.
- ATP + L-glutamate -> ADP + L-Glutamate 5-phosphate in the cytosol. glutamate 5-kinase (EC 2.7.2.11), encoded by DR029_RS16400.
- L-Glutamate 5-phosphate + H+ + NADPH <-> L-Glutamate 5-semialdehyde + NADP+ + phosphate in the cytosol. Glutamate-5-semialdehyde dehydrogenase, reversible (EC 1.2.1.41), encoded by DR029_RS16405.
- N(2)-acetyl-L-ornithine + L-glutamate <-> N-acetyl-L-glutamate(2-) + Ornithine in the cytosol. ornithine transacetylase (EC 2.3.1.35), encoded by DR029_RS12245.
- N-acetyl-L-glutamate(2-) + ATP -> N-acetyl-L-gamma-glutamyl phosphate(3-) + ADP in the cytosol. acetylglutamate kinase (EC 2.7.2.8), encoded by DR029_RS12250.
- S-Adenosyl-L-methionine + H+ -> S-Adenosylmethioninamine + CO2 in the cytosol. Adenosylmethionine Decarboxylase (EC 4.1.1.50), encoded by DR029_RS02505.
- L-arginine + H+ -> agmatinium(2+) + CO2 in the cytosol. arginine decarboxylase (EC 4.1.1.19), encoded by DR029_RS01240.
- ATP + CO2 + Ammonium -> ADP + Carbamoyl phosphate + 2 H+ in the cytosol. Carbamate kinase, encoded by DR029_RS02755.
- 2-Oxoglutarate + erythro-4-hydroxy-L-glutamate(1-) -> 4-hydroxy-2-oxoglutarate(2-) + L-glutamate in the cytosol. L-Erythro-4-Hydroxyglutamate:2-Oxoglutarate Aminotransferase (EC 2.6.1.1), encoded by DR029_RS03800 or DR029_RS10765 or DR029_RS01400 or DR029_RS14300.
- 4-hydroxy-2-oxoglutarate(2-) <-> glyoxylate + Pyruvate in the cytosol. 2-dehydro-3-deoxy-phosphogluconate aldolase (EC 4.1.2.14), encoded by (DR029_RS09150 or DR029_RS07690 or DR029_RS07845 or DR029_RS07710) and (DR029_RS07710 or DR029_RS07845 or DR029_RS09150 or DR029_RS07690).
- 5-Methylthioadenosine + H2O -> 5-Methylthio-D-ribose + Adenine in the cytosol. methylthioadenosine nucleosidase (EC 3.2.2.16), encoded by (DR029_RS02900 or DR029_RS11370) and (DR029_RS11370 or DR029_RS02900).
- NADP+ + L-proline <-> 1-Pyrroline-5-carboxylate + 2 H+ + NADPH in the cytosol. L-ProlineNADP+ 5-oxidoreductase (EC 1.5.1.2), encoded by DR029_RS11835.
- NAD+ + L-proline -> 1-Pyrroline-5-carboxylate + 2 H+ + NADH in the cytosol. L-ProlineNAD+ 5-Oxidoreductase (EC 1.5.1.2, 1.5.99.8), encoded by DR029_RS11835.

Genes: DR029_RS12250, DR029_RS12255, DR029_RS02505, DR029_RS01240, DR029_RS02755, DR029_RS09150, DR029_RS07690, DR029_RS07845, DR029_RS07710, DR029_RS03800, DR029_RS10765, DR029_RS01400, DR029_RS14300, DR029_RS16405, DR029_RS16400, DR029_RS02900, DR029_RS11370, DR029_RS12245, DR029_RS11835

Subsystem: Arginine and proline metabolism